Benzoate degradation - Dickeya aquatica
KEGG pathway daq00362
Organism: Dickeya aquatica (Prokaryotes > Bacteria > Enterobacteria > Dickeya)
Genes are placed on KEGG's reference pathway by orthology. The organism may not use every step.
Class: Metabolism > Xenobiotics biodegradation and metabolism

Reactions
Cyclohexane-1-carboxylate => trans-4-Hydroxycyclohexanecarboxylate. Cyclohexane-1-carboxylate + 2 Reduced ferredoxin + Oxygen + 2 H+ <=> trans-4-Hydroxycyclohexanecarboxylate + 2 Oxidized ferredoxin + H2O (R13327, EC 1.14.15.40). Catalysed by ferredoxin, 2Fe-2S: fdx (DAQ1742_01097).
4-Hydroxy-2-oxopentanoate => Acetaldehyde + Pyruvate. Acetaldehyde + Pyruvate <=> 4-Hydroxy-2-oxopentanoate (R00750, EC 4.1.3.39). Catalysed by 4-hydroxy 2-oxovalerate aldolase: DAQ1742_00820.
2-Hydroxymuconate <=> gamma-Oxalocrotonate (R03966, EC 5.3.2.6). Catalysed by 4-oxalocrotonate tautomerase: pptA (DAQ1742_02514), DAQ1742_03395, DAQ1742_00103.
3-Oxoadipyl-CoA => Succinyl-CoA + Acetyl-CoA. Succinyl-CoA + Acetyl-CoA <=> CoA + 3-Oxoadipyl-CoA (R00829, EC 2.3.1.16). Catalysed by acetyl-CoA acyltransferase: fadA (DAQ1742_00266), fadI (DAQ1742_01301).
3-Hydroxypimeloyl-CoA => 3-Oxopimeloyl-CoA. 3-Hydroxypimeloyl-CoA + NAD+ <=> 3-Oxopimeloyl-CoA + NADH + H+ (R05305, EC 1.1.1.35). Catalysed by 3-hydroxyacyl-CoA dehydrogenase / enoyl-CoA hydratase / 3-hydroxybutyryl-CoA epimerase: fadJ (DAQ1742_01302); 3-hydroxyacyl-CoA dehydrogenase / enoyl-CoA hydratase / 3-hydroxybutyryl-CoA epimerase / enoyl-CoA isomerase: fadB (DAQ1742_00267).
3-Oxopimeloyl-CoA => Glutaryl-CoA. 3-Oxopimeloyl-CoA + CoA <=> Glutaryl-CoA + Acetyl-CoA (R05586, EC 2.3.1.16). Catalysed by acetyl-CoA acyltransferase: fadA, fadI.
Crotonoyl-CoA => (S)-3-Hydroxybutanoyl-CoA. (S)-3-Hydroxybutanoyl-CoA <=> Crotonoyl-CoA + H2O (R03026, EC 4.2.1.17). Catalysed by 3-hydroxyacyl-CoA dehydrogenase / enoyl-CoA hydratase / 3-hydroxybutyryl-CoA epimerase: fadJ; 3-hydroxyacyl-CoA dehydrogenase / enoyl-CoA hydratase / 3-hydroxybutyryl-CoA epimerase / enoyl-CoA isomerase: fadB.
Acetoacetyl-CoA => Acetyl-CoA. 2 Acetyl-CoA <=> CoA + Acetoacetyl-CoA (R00238, EC 2.3.1.16). Catalysed by acetyl-CoA acyltransferase: fadA, fadI.

Compounds on the reference map, across all species
Pyruvate; Acetyl-CoA; Oxaloacetate; Acetaldehyde; Catechol; Succinyl-CoA; Phenol; 4-Hydroxybenzoate; Benzoate; 2,3-Dihydroxybenzoate; 3,4-Dihydroxybenzoate; Acetoacetyl-CoA; Benzoyl-CoA; Glutaryl-CoA; Hydroquinone; 3-Hydroxybenzoate; 2-Hydroxy-2,4-pentadienoate; 2,5-Dihydroxybenzoate; 2-Hydroxymuconate semialdehyde; 3-Oxoadipate; Crotonoyl-CoA; Pimeloyl-CoA; (S)-3-Hydroxybutanoyl-CoA; 3-Carboxy-cis,cis-muconate; 2-Carboxy-2,5-dihydro-5-oxofuran-2-acetate; Benzene; Resorcinol; 2-Maleylacetate; 3-Oxoadipyl-CoA; Glutaconyl-1-CoA; cis,cis-Muconate; 2-Hydroxymuconate; 4-Methoxybenzoate; Benzene-1,2,4-triol; 4-Hydroxybenzoyl-CoA; gamma-Oxalocrotonate; 2-Oxo-2,3-dihydrofuran-5-acetate; 4-Hydroxy-2-oxopentanoate; 2-Pyrone-4,6-dicarboxylate; 3-Hydroxy-cis,cis-muconate; 4-Oxocyclohexanecarboxylate; cis-1,2-Dihydrobenzene-1,2-diol; 4-Carboxy-4-hydroxy-2-oxoadipate; (1E,3E)-4-Hydroxybuta-1,3-diene-1,2,4-tricarboxylate; trans-4-Hydroxycyclohexanecarboxylate; (1E)-4-Oxobut-1-ene-1,2,4-tricarboxylate; 3-Carboxy-2-hydroxymuconate semialdehyde; 4-Carboxy-2-hydroxymuconate semialdehyde; 3-Carboxy-2,5-dihydro-5-oxofuran-2-acetate; 2-Hydroxy-2-hydropyrone-4,6-dicarboxylate; Parapyruvate; 4-Methylene-2-oxoglutarate; (1R,6S)-1,6-Dihydroxycyclohexa-2,4-diene-1-carboxylate; Cyclohexa-1,5-diene-1-carbonyl-CoA; 2-Aminobenzenesulfonate; 3-Sulfocatechol; 3-Hydroxypimeloyl-CoA; 3-Oxopimeloyl-CoA; 6-Carboxyhex-2-enoyl-CoA; 6-Hydroxycyclohex-1-ene-1-carbonyl-CoA; Cyclohexa-2,5-diene-1-carbonyl-CoA; Cyclohexa-1,4-diene-1-carbonyl-CoA; Cyclohex-1-ene-1-carbonyl-CoA; 2-Hydroxycyclohexane-1-carbonyl-CoA; 2-Oxocyclohexane-1-carbonyl-CoA; 6-Oxocyclohex-1-ene-1-carbonyl-CoA; Cyclohexane-1-carboxylate; Cyclohexane-1-carbonyl-CoA; 5-Carboxy-2-pentenoyl-CoA; (S)-5-Oxo-2,5-dihydrofuran-2-acetate; 3,4-Didehydroadipyl-CoA; 3,4-Didehydroadipyl-CoA semialdehyde; 2,3-Epoxy-2,3-dihydrobenzoyl-CoA; 2,6-Dihydroxybenzoate; cis-4-Hydroxycyclohexane-1-carboxylate; 4-Oxocyclohex-2-ene-1-carboxylate; 4-Oxocyclohex-2,5-dienecarboxylate

Related pathways
Glycolysis / Gluconeogenesis; Citrate cycle (TCA cycle); Tyrosine metabolism; Phenylalanine metabolism; Chlorocyclohexane and chlorobenzene degradation; Aminobenzoate degradation; Folate biosynthesis
